Pathway: meloxicam pharmacodynamics pathway
Species: Ictidomys tridecemlineatus
Database: Rat Genome Database Pathway Ontology annotations
Description: The pathway of meloxicam-target interaction and of the biochemical or physiological responses to drug. The drug is a non-selective cyclooxygenase (COX) inhibitor. Genetic variations can cause differences in the response of the organism to the drug.
Identifier: PW:0001950
Parent terms: is a meloxicam drug pathway
Evidence codes: ISO sequence orthology

Genes annotated directly: ISO from SMPDB (21):
- Alox12b (arachidonate 12-lipoxygenase, 12R type)
- Alox15 (arachidonate 15-lipoxygenase)
- Alox15b (arachidonate 15-lipoxygenase type B)
- Alox5 (arachidonate 5-lipoxygenase)
- Cbr1 (carbonyl reductase 1)
- Cyp2e1 (cytochrome P450 family 2 subfamily E member 1)
- Cyp2j2 (cytochrome P450 family 2 subfamily J member 2)
- Cyp2u1 (cytochrome P450 family 2 subfamily U member 1)
- Ephx2 (epoxide hydrolase 2)
- Ggt1 (gamma-glutamyltransferase 1)
- Gpx1 (glutathione peroxidase 1)
- Lta4h (leukotriene A4 hydrolase)
- Ltc4s (leukotriene C4 synthase)
- Pla2g4b (phospholipase A2 group IVB)
- Prxl2b (peroxiredoxin like 2B)
- Ptgds (prostaglandin D2 synthase)
- Ptges (prostaglandin E synthase)
- Ptgis (prostaglandin I2 synthase)
- Ptgs1 (prostaglandin-endoperoxide synthase 1)
- Ptgs2 (prostaglandin-endoperoxide synthase 2)
- Tbxas1 (thromboxane A synthase 1)
